# Arginine and proline metabolism - Leuconostoc gelidum JB7
KEGG pathway lge00330
Organism: Leuconostoc gelidum JB7 (Prokaryotes > Bacteria > Bacilli > Leuconostoc)
Derived from the reference map by orthology, which does not show that the pathway is active here.
Class: Metabolism > Amino acid metabolism

[Proline biosynthesis, glutamate => proline (module M00015, complete in this genome)]
Step 1: L-Glutamate => L-Glutamyl 5-phosphate. ATP + L-Glutamate <=> ADP + L-Glutamyl 5-phosphate (R00239, EC 2.7.2.11). Catalysed by glutamate 5-kinase: C269_07610.
Step 2: L-Glutamyl 5-phosphate => L-Glutamate 5-semialdehyde. L-Glutamate 5-semialdehyde + Orthophosphate + NADP+ <=> L-Glutamyl 5-phosphate + NADPH + H+ (R03313, EC 1.2.1.41). Catalysed by glutamate-5-semialdehyde dehydrogenase: proA (C269_07605).
Step 3: L-Glutamate 5-semialdehyde <=> (S)-1-Pyrroline-5-carboxylate. L-Glutamate 5-semialdehyde <=> (S)-1-Pyrroline-5-carboxylate + H2O (R03314). Non-enzymatic.
Step 4: (S)-1-Pyrroline-5-carboxylate <=> L-Proline. L-Proline + NADP+ <=> (S)-1-Pyrroline-5-carboxylate + NADPH + H+ (R01251, EC 1.5.1.2). Catalysed by pyrroline-5-carboxylate reductase: C269_01790.

[Further reactions]
N4-Acetylaminobutanal => 4-Acetamidobutanoate. N4-Acetylaminobutanal + NAD+ + H2O <=> 4-Acetamidobutanoate + NADH + H+ (R05050, EC 1.2.1.3). Catalysed by aldehyde dehydrogenase (NAD+): C269_04715.
(S)-1-Pyrroline-5-carboxylate <=> L-Proline. L-Proline + NAD+ <=> (S)-1-Pyrroline-5-carboxylate + NADH + H+ (R01248, EC 1.5.1.2). Catalysed by pyrroline-5-carboxylate reductase: C269_01790.
4-Aminobutyraldehyde => 4-Aminobutanoate. 4-Aminobutyraldehyde + NADP+ + H2O <=> 4-Aminobutanoate + NADPH + H+ (R01986, EC 1.2.1.3). Catalysed by aldehyde dehydrogenase (NAD+): C269_04715.
4-Aminobutyraldehyde => 4-Aminobutanoate. 4-Aminobutyraldehyde + NAD+ + H2O <=> 4-Aminobutanoate + NADH + H+ (R02549, EC 1.2.1.3). Catalysed by aldehyde dehydrogenase (NAD+): C269_04715.
Putrescine => N-Acetylputrescine. Acetyl-CoA + Putrescine <=> CoA + N-Acetylputrescine (R01154, EC 2.3.1.57). Catalysed by diamine N-acetyltransferase: C269_02700.
L-1-Pyrroline-3-hydroxy-5-carboxylate => Hydroxyproline. Hydroxyproline + NAD+ <=> L-1-Pyrroline-3-hydroxy-5-carboxylate + NADH + H+ (R03291, EC 1.5.1.2). Catalysed by pyrroline-5-carboxylate reductase: C269_01790.
L-1-Pyrroline-3-hydroxy-5-carboxylate => Hydroxyproline. Hydroxyproline + NADP+ <=> L-1-Pyrroline-3-hydroxy-5-carboxylate + NADPH + H+ (R03293, EC 1.5.1.2). Catalysed by pyrroline-5-carboxylate reductase: C269_01790.

[Modules complete in this genome]
Proline biosynthesis, glutamate => proline (M00015)
